Heme signaling

Organism: Dictyostelium discoideum
Source: Reactome R-DDI-9707616; GO: heme metabolic process (GO:0042168)

Inferred computationally, by protein orthology, from the curated human pathway; names of forms and residue numbers follow that pathway's proteins.

References, PMID: 15175654, 30092350, 26741528, 32983129, 16987893, 28783254, 29925688, 29452096, 17502383, 32354867

Part of: Cellular responses to stress

Steps in order:

1. PGRMC2 binds Hemes
Inputs: Hemes [cytosol] + PGRMC2 (DDB_G0282683) [nuclear envelope]
Outputs: PGRMC2:Hemes [nuclear envelope]
Where:
  Hemes = any of FeHM, ferroheme
  FeHM = ferriheme b
  ferroheme = ferroheme b(2-)
  PGRMC2:Hemes = complex of PGRMC2 (DDB_G0282683), Hemes
References, PMID: 28111073, 31748741
Followed by: step 2

2. PGRMC2:Hemes translocate to the nucleus
Inputs: PGRMC2:Hemes [nuclear envelope]
Outputs: PGRMC2:Hemes [nucleoplasm]
References, PMID: 28111073, 31748741, 27754849
Followed by: step 3

3. PGRMC2:Hemes dissociates
Inputs: PGRMC2:Hemes
Outputs: PGRMC2 (DDB_G0282683) + Hemes
Takes place in: nucleoplasm
References, PMID: 31748741

Members (1): DDB_G0282683